# Benzoate degradation - Nitrogeniibacter mangrovi
KEGG pathway azq00362
Organism: Nitrogeniibacter mangrovi (Prokaryotes > Bacteria > Betaproteobacteria > Nitrogeniibacter)
Genes are placed on KEGG's reference pathway by orthology. The organism may not use every step.
Class: Metabolism > Xenobiotics biodegradation and metabolism

## Catechol meta-cleavage, catechol => acetyl-CoA / 4-methylcatechol => propanoyl-CoA (module M00569, complete in this genome)
(1) Catechol => 2-Hydroxymuconate semialdehyde. Catechol + Oxygen <=> 2-Hydroxymuconate semialdehyde (R00816, EC 1.13.11.2). Catalysed by catechol 2,3-dioxygenase: G3580_00460, G3580_00555, G3580_08235, G3580_08240.
(2) 2-Hydroxymuconate semialdehyde => 2-Hydroxymuconate. 2-Hydroxymuconate semialdehyde + NAD+ + H2O <=> 2-Hydroxymuconate + NADH + H+ (R02762, EC 1.2.1.85). Catalysed by aminomuconate-semialdehyde/2-hydroxymuconate-6-semialdehyde dehydrogenase: G3580_00530, G3580_08260.
(3) 2-Hydroxymuconate <=> gamma-Oxalocrotonate (R03966, EC 5.3.2.6). Catalysed by 4-oxalocrotonate tautomerase: G3580_06650, G3580_06655.
(4) gamma-Oxalocrotonate => 2-Hydroxy-2,4-pentadienoate. gamma-Oxalocrotonate <=> 2-Hydroxy-2,4-pentadienoate + CO2 (R02602, EC 4.1.1.77). Catalysed by 2-oxo-3-hexenedioate decarboxylase: dmpH (G3580_00540), dmpH (G3580_08285).
  Alternative to steps 2-4: 2-Hydroxymuconate semialdehyde => 2-Hydroxy-2,4-pentadienoate. 2-Hydroxy-2,4-pentadienoate + Formate <=> 2-Hydroxymuconate semialdehyde + H2O (R02604, EC 3.7.1.9). Catalysed by 2-hydroxymuconate-semialdehyde hydrolase: G3580_08265.
(5) 2-Hydroxy-2,4-pentadienoate => 4-Hydroxy-2-oxopentanoate. 2-Hydroxy-2,4-pentadienoate + H2O <=> 4-Hydroxy-2-oxopentanoate (R02601, EC 4.2.1.80). Catalysed by 2-oxopent-4-enoate/cis-2-oxohex-4-enoate hydratase: dmpE (G3580_00535), dmpE (G3580_08270).
(6) 4-Hydroxy-2-oxopentanoate => Pyruvate + Acetaldehyde. Acetaldehyde + Pyruvate <=> 4-Hydroxy-2-oxopentanoate (R00750, EC 4.1.3.39). Catalysed by 4-hydroxy-2-oxovalerate/4-hydroxy-2-oxohexanoate aldolase: dmpG (G3580_00550), dmpG (G3580_08280).
(7) Acetaldehyde <=> Acetyl-CoA. Acetaldehyde + CoA + NAD+ <=> Acetyl-CoA + NADH + H+ (R00228, EC 1.2.1.10). Catalysed by acetaldehyde/propanal dehydrogenase: G3580_00545, G3580_08275.
(8) New starting compound: 4-Methylcatechol => 2-Hydroxy-5-methyl-cis,cis-muconic semialdehyde. 4-Methylcatechol + Oxygen <=> 2-Hydroxy-5-methyl-cis,cis-muconic semialdehyde (R05295, EC 1.13.11.2). Catalysed by catechol 2,3-dioxygenase: G3580_00460, G3580_00555, G3580_08235, G3580_08240.
(9) 2-Hydroxy-5-methyl-cis,cis-muconic semialdehyde => 2-Hydroxy-5-methyl-cis,cis-muconate. 2-Hydroxy-5-methyl-cis,cis-muconic semialdehyde + NAD+ + H2O <=> 2-Hydroxy-5-methyl-cis,cis-muconate + NADH + H+ (R05353, EC 1.2.1.85). Catalysed by aminomuconate-semialdehyde/2-hydroxymuconate-6-semialdehyde dehydrogenase: G3580_00530, G3580_08260.
(10) 2-Hydroxy-5-methyl-cis,cis-muconate <=> 2-Oxo-5-methyl-cis-muconate (R05389, EC 5.3.2.6). Catalysed by 4-oxalocrotonate tautomerase: G3580_06650, G3580_06655.
(11) 2-Oxo-5-methyl-cis-muconate => 2-Hydroxy-cis-hex-2,4-dienoate. 2-Oxo-5-methyl-cis-muconate <=> 2-Hydroxy-cis-hex-2,4-dienoate + CO2 (R05374, EC 4.1.1.77). Catalysed by 2-oxo-3-hexenedioate decarboxylase: dmpH.
  Alternative to steps 9-11: 2-Hydroxy-5-methyl-cis,cis-muconic semialdehyde => 2-Hydroxy-cis-hex-2,4-dienoate. 2-Hydroxy-5-methyl-cis,cis-muconic semialdehyde + H2O <=> Formate + 2-Hydroxy-cis-hex-2,4-dienoate (R05865, EC 3.7.1.9). Catalysed by 2-hydroxymuconate-semialdehyde hydrolase: G3580_08265.
(12) 2-Hydroxy-cis-hex-2,4-dienoate => 4-Hydroxy-2-oxohexanoic acid. 2-Hydroxy-cis-hex-2,4-dienoate + H2O <=> 4-Hydroxy-2-oxohexanoic acid (R05864, EC 4.2.1.132). Catalysed by 2-oxopent-4-enoate/cis-2-oxohex-4-enoate hydratase: dmpE.
(13) 4-Hydroxy-2-oxohexanoic acid => Pyruvate + Propanal. Propanal + Pyruvate <=> 4-Hydroxy-2-oxohexanoic acid (R05298, EC 4.1.3.43). Catalysed by 4-hydroxy-2-oxovalerate/4-hydroxy-2-oxohexanoate aldolase: dmpG.
(14) Propanal => Propanoyl-CoA. Propanal + NAD+ + CoA <=> Propanoyl-CoA + NADH + H+ (R09097, EC 1.2.1.87). Catalysed by acetaldehyde/propanal dehydrogenase: G3580_00545, G3580_08275.

## Benzene degradation, benzene => catechol (module M00548, complete in this genome)
(1) Benzene => Phenol. Benzene + Oxygen + NADH + H+ <=> Phenol + NAD+ + H2O (R10042, EC 1.14.13.244). Catalysed by phenol/toluene 2-monooxygenase (NADH) P3/A3: G3580_00480, G3580_01305, G3580_08220; phenol/toluene 2-monooxygenase (NADH) P1/A1: G3580_00470, G3580_01295, G3580_08210; phenol/toluene 2-monooxygenase (NADH) P2/A2: G3580_00475, G3580_01300, G3580_08215; phenol/toluene 2-monooxygenase (NADH) P4/A4: G3580_00485, G3580_01310, G3580_08225; phenol/toluene 2-monooxygenase (NADH) P5/A5: G3580_00490, G3580_08230; phenol/toluene 2-monooxygenase (NADH) P0/A0: G3580_00465, G3580_08205.
(2) Phenol => Catechol. Phenol + Oxygen + NADH + H+ <=> Catechol + NAD+ + H2O (R10043, EC 1.14.13.244). Catalysed by phenol/toluene 2-monooxygenase (NADH) P3/A3: G3580_00480, G3580_01305, G3580_08220; phenol/toluene 2-monooxygenase (NADH) P1/A1: G3580_00470, G3580_01295, G3580_08210; phenol/toluene 2-monooxygenase (NADH) P2/A2: G3580_00475, G3580_01300, G3580_08215; phenol/toluene 2-monooxygenase (NADH) P4/A4: G3580_00485, G3580_01310, G3580_08225; phenol/toluene 2-monooxygenase (NADH) P5/A5: G3580_00490, G3580_08230; phenol/toluene 2-monooxygenase (NADH) P0/A0: G3580_00465, G3580_08205.

## Further reactions
  Cyclohexane-1-carboxylate => trans-4-Hydroxycyclohexanecarboxylate. Cyclohexane-1-carboxylate + 2 Reduced ferredoxin + Oxygen + 2 H+ <=> trans-4-Hydroxycyclohexanecarboxylate + 2 Oxidized ferredoxin + H2O (R13327, EC 1.14.15.40). Catalysed by ferredoxin, 2Fe-2S: fdx (G3580_10570).
  3-Oxoadipyl-CoA => Succinyl-CoA + Acetyl-CoA. Succinyl-CoA + Acetyl-CoA <=> CoA + 3-Oxoadipyl-CoA (R00829, EC 2.3.1.16). Catalysed by acetyl-CoA acyltransferase: G3580_03235.
  3-Carboxy-cis,cis-muconate => 2-Carboxy-2,5-dihydro-5-oxofuran-2-acetate. 2-Carboxy-2,5-dihydro-5-oxofuran-2-acetate <=> 3-Carboxy-cis,cis-muconate (R03307, EC 5.5.1.2). Catalysed by 3-carboxy-cis,cis-muconate cycloisomerase: G3580_09930.
  3-Hydroxypimeloyl-CoA => 3-Oxopimeloyl-CoA. 3-Hydroxypimeloyl-CoA + NAD+ <=> 3-Oxopimeloyl-CoA + NADH + H+ (R05305, EC 1.1.1.35). Catalysed by 3-hydroxyacyl-CoA dehydrogenase / enoyl-CoA hydratase / 3-hydroxybutyryl-CoA epimerase: G3580_03215; 3-hydroxyacyl-CoA dehydrogenase: G3580_03230.
  3-Oxopimeloyl-CoA => Glutaryl-CoA. 3-Oxopimeloyl-CoA + CoA <=> Glutaryl-CoA + Acetyl-CoA (R05586, EC 2.3.1.16). Catalysed by acetyl-CoA acyltransferase: G3580_03235.
  Crotonoyl-CoA => (S)-3-Hydroxybutanoyl-CoA. (S)-3-Hydroxybutanoyl-CoA <=> Crotonoyl-CoA + H2O (R03026, EC 4.2.1.17). Catalysed by enoyl-CoA hydratase: G3580_14945; 3-hydroxyacyl-CoA dehydrogenase / enoyl-CoA hydratase / 3-hydroxybutyryl-CoA epimerase: G3580_03215.
  (S)-3-Hydroxybutanoyl-CoA => Acetoacetyl-CoA. (S)-3-Hydroxybutanoyl-CoA + NADP+ <=> Acetoacetyl-CoA + NADPH + H+ (R01976, EC 1.1.1.157). Catalysed by 3-hydroxybutyryl-CoA dehydrogenase: G3580_08765.
  Acetoacetyl-CoA => Acetyl-CoA. 2 Acetyl-CoA <=> CoA + Acetoacetyl-CoA (R00238, EC 2.3.1.16, 2.3.1.9). Catalysed by acetyl-CoA C-acetyltransferase: G3580_01355, G3580_02270, G3580_03205, G3580_11615; acetyl-CoA acyltransferase: G3580_03235.
  (1E)-4-Oxobut-1-ene-1,2,4-tricarboxylate <=> (1E,3E)-4-Hydroxybuta-1,3-diene-1,2,4-tricarboxylate (R07839, EC 5.3.2.8). Catalysed by 4-oxalomesaconate tautomerase: G3580_09895, G3580_09965.
  3-Sulfocatechol => 2-Hydroxymuconate. 3-Sulfocatechol + Oxygen + H2O <=> 2-Hydroxymuconate + Sulfite (R07795, EC 1.13.11.2). Catalysed by catechol 2,3-dioxygenase: G3580_00460, G3580_00555, G3580_08235, G3580_08240.

## Modules complete in this genome
  Benzene degradation, benzene => catechol (M00548)
  Catechol meta-cleavage, catechol => acetyl-CoA / 4-methylcatechol => propanoyl-CoA (M00569)
